Coenzyme F0 biosynthesis in Cryptosporangium aurantiacum

Class: Cofactor biosynthesis. Proteins placed by automatic annotation (unreviewed entries).

Member: 5-amino-6-(D-ribitylamino)uracil--L-tyrosine 4-hydroxyphenyl transferase (EC 2.5.1.147); 7,8-didemethyl-8-hydroxy-5-deazariboflavin synthase (EC 4.3.1.32). Genes: SAMN05443668_105404 (A0A1M7QUJ5)
  5-amino-6-(D-ribitylamino)uracil + L-tyrosine + S-adenosyl-L-methionine = 5-amino-5-(4-hydroxybenzyl)-6-(D-ribitylimino)-5,6-dihydrouracil + 2-iminoacetate + 5'-deoxyadenosine + L-methionine + H(+) [RHEA:55200]
  5-amino-5-(4-hydroxybenzyl)-6-(D-ribitylimino)-5,6-dihydrouracil + S-adenosyl-L-methionine = 7,8-didemethyl-8-hydroxy-5-deazariboflavin + 5'-deoxyadenosine + L-methionine + NH4(+) + H(+) [RHEA:55204]
